Heme O biosynthesis in Rothia aeria F0474

Class: Porphyrin-containing compound metabolism. Proteins placed by automatic annotation (unreviewed entries).

Sub-pathway: heme O from protoheme
Step 1 of 1: heme o synthase (EC 2.5.1.141). Genes: cyoE (HMPREF1324_0777, I0UW25)
  heme b + (2E,6E)-farnesyl diphosphate + H2O = Fe(II)-heme o + diphosphate [RHEA:28070]
